AGORA 1.03 Veillonella ratti ACS-216-V-Col6b: Purine synthesis
Organism: Veillonella ratti ACS-216-V-Col6b
11 reactions and 10 genes.

1. adenylsuccinate lyase, EC 4.3.2.2
   N6-(1,2-Dicarboxyethyl)-AMP <=> AMP + Fumarate  (cytosol)
   Genes: 883156.3.peg.428 or 883156.3.peg.631

2. adenylosuccinate lyase, EC 4.3.2.2
   (S)-2-[5-Amino-1-(5-phospho-D-ribosyl)imidazole-4-carboxamido]succinate <=> 5-Amino-1-(5-Phospho-D-ribosyl)imidazole-4-carboxamide + Fumarate  (cytosol)
   Genes: 883156.3.peg.428 or 883156.3.peg.631

3. Phosphoribosylaminoimidazolecarboxamide Formyltransferase, EC 2.1.2.3
   10-Formyltetrahydrofolate + 5-Amino-1-(5-Phospho-D-ribosyl)imidazole-4-carboxamide <=> 5-Formamido-1-(5-phospho-D-ribosyl)imidazole-4-carboxamide + 5,6,7,8-Tetrahydrofolate  (cytosol)
   Genes: 883156.3.peg.864

4. IMP Cyclohydrolase, EC 2.1.2.3, 3.5.4.10
   H2O + IMP <=> 5-Formamido-1-(5-phospho-D-ribosyl)imidazole-4-carboxamide  (cytosol)
   Genes: 883156.3.peg.864

5. Glutamine Phosphoribosyldiphosphate Amidotransferase, EC 2.4.2.14
   L-glutamine + H2O + 5-Phospho-alpha-D-ribose 1-diphosphate => L-glutamate(1-) + Diphosphate + 5-Phospho-beta-D-ribosylamine  (cytosol)
   Genes: 883156.3.peg.861

6. phosphoribosylglycinamide synthetase
   ATP + Glycine + 5-Phospho-beta-D-ribosylamine => ADP + N1-(5-Phospho-D-ribosyl)glycinamide + H+ + phosphate  (cytosol)
   Genes: 883156.3.peg.865

7. phosphoribosylglycinamide formyltransferase, irreversible
   10-Formyltetrahydrofolate + N1-(5-Phospho-D-ribosyl)glycinamide => N2-Formyl-N1-(5-phospho-D-ribosyl)glycinamide + H+ + 5,6,7,8-Tetrahydrofolate  (cytosol)
   Genes: 883156.3.peg.863

8. Phosphoribosylformylglycinamidine Synthase, EC 6.3.5.3
   ATP + N2-Formyl-N1-(5-phospho-D-ribosyl)glycinamide + L-glutamine + H2O => ADP + 2-(Formamido)-N1-(5-phospho-D-ribosyl)acetamidine + L-glutamate(1-) + H+ + phosphate  (cytosol)
   Genes: 883156.3.peg.854

9. phosphoribosylaminoimidazole synthase, EC 6.3.3.1
   ATP + 2-(Formamido)-N1-(5-phospho-D-ribosyl)acetamidine => ADP + 5-amino-1-(5-phospho-D-ribosyl)imidazole + 2 H+ + phosphate  (cytosol)
   Genes: 883156.3.peg.862

10. Phosphoribosylaminoimidazole carboxylase
   5-amino-1-(5-phospho-D-ribosyl)imidazole + ATP + Bicarbonate => 5-amino-1-(5-phospho-D-ribosyl)imidazole-4-carboxylate + ADP + H+ + phosphate  (cytosol)
   Genes: 883156.3.peg.859

11. phosphoribosylaminoimidazolesuccinocarboxamide synthase, EC 6.3.2.6
   5-amino-1-(5-phospho-D-ribosyl)imidazole-4-carboxylate + L-aspartate(1-) + ATP => (S)-2-[5-Amino-1-(5-phospho-D-ribosyl)imidazole-4-carboxamido]succinate + ADP + H+ + phosphate  (cytosol)
   Genes: 883156.3.peg.860

Genes: 883156.3.peg.428, 883156.3.peg.631, 883156.3.peg.864, 883156.3.peg.859, 883156.3.peg.863, 883156.3.peg.861, 883156.3.peg.865, 883156.3.peg.862, 883156.3.peg.860, 883156.3.peg.854